7962 (GEMsforTrophicLevels): Histidine metabolism
Organism: Cyprinus carpio
18 reactions and 99 genes.

reaction | equation | compartment | EC | gene rule | PMID
HMR_4607: Hydrolysis of homocarnosine | H2O + homocarnosine → 4-aminobutyrate + histidine | cytosol | 3.4.13.18, 3.4.13.20 | ENSCCRG00000020392 or ENSCCRG00000021131 | 2334521, 4026801
HMR_4428 | H+ + histidine → CO2 + histamine | cytosol | 4.1.1.22, 4.1.1.28 | ENSCCRG00000016182 or ENSCCRG00000022014 or ENSCCRG00000049366 | 11513473, 6778871
HMR_4429 | histamine + SAM → H+ + N-methylhistamine + SAH | cytosol | 2.1.1.8 | ENSCCRG00000002242 or ENSCCRG00000027451 or ENSCCRG00000038074 | -
HMR_4430 | H2O + N-methylhistamine + O2 → H+ + H2O2 + methylimidazole-acetaldehyde + NH3 | cytosol | 1.4.3.4 | ENSCCRG00000009931 or ENSCCRG00000010739 or ENSCCRG00000010741 or ENSCCRG00000013198 or ENSCCRG00000022807 or ENSCCRG00000032096 or ENSCCRG00000038792 or ENSCCRG00000038796 or ENSCCRG00000041310 | -
HMR_4431 | H2O + methylimidazole-acetaldehyde + NAD+ → 2 H+ + methylimidazoleacetic acid + NADH | cytosol | 1.2.1.5 | aldh3a2a or ENSCCRG00000006547 or ENSCCRG00000032369 or ENSCCRG00000032393 or ENSCCRG00000043579 | -
HMR_8783 | H2O + histamine + O2 → H+ + H2O2 + imidazole-4-acetaldehyde + NH3 | cytosol | 1.4.3.6, 1.4.3.21, 1.4.3.22 | ENSCCRG00000013198 or ENSCCRG00000022807 or ENSCCRG00000032096 or ENSCCRG00000041310 | -
HMR_8784 | H2O + imidazole-4-acetaldehyde + NAD+ → 2 H+ + imidazole-4-acetate + NADH | cytosol | 1.2.1.3 | aldh3a2a or ENSCCRG00000010028 or ENSCCRG00000010924 or ENSCCRG00000031196 or ENSCCRG00000032369 or ENSCCRG00000032393 or ENSCCRG00000051262 | -
HMR_4437 | histidine → H+ + NH3 + urocanate | cytosol | 4.3.1.3 | ENSCCRG00000011195 | 9432011
HMR_4712 | H2O + urocanate → 4-imidazolone-5-propanoate | cytosol | 4.2.1.49 | uroc1 | 14702039
HMR_5337 | GSH + urocanate ⇌ S-[2-carboxy-1-(1H-imidazol-4-yl)ethyl]glutathione | cytosol | 2.5.1.- | ENSCCRG00000008229 or ENSCCRG00000028892 or ENSCCRG00000044185 or ENSCCRG00000047235 or ENSCCRG00000050670 or ENSCCRG00000051741 or ENSCCRG00000051750 | 11669511
HMR_5336 | 2 H2O + S-[2-carboxy-1-(1H-imidazol-4-yl)ethyl]glutathione ⇌ glutamate + glycine + S-[2-carboxy-1-(1H-imidazol-4-yl)ethyl]-L-cysteine | cytosol | 3.5.1.- | ENSCCRG00000002791 or ENSCCRG00000004321 or ENSCCRG00000006433 or ENSCCRG00000008118 or ENSCCRG00000008514 or ENSCCRG00000009331 or ENSCCRG00000010196 or ENSCCRG00000010973 or ENSCCRG00000011244 or ENSCCRG00000016313 or ENSCCRG00000018639 or ENSCCRG00000018661 or ENSCCRG00000018844 or ENSCCRG00000021522 or ENSCCRG00000027025 or ENSCCRG00000029164 or LOC122147205 or ENSCCRG00000033266 or ENSCCRG00000033276 or ENSCCRG00000034190 or oard1 or ENSCCRG00000041074 or ENSCCRG00000041560 or ENSCCRG00000045082 or ENSCCRG00000047005 or ENSCCRG00000047035 or ENSCCRG00000047039 or ENSCCRG00000047154 or ENSCCRG00000050755 | -
HMR_4658 | 5-formiminotetrahydrofolate + glutamate ⇌ H+ + N-formimino-L-glutamate + THF | cytosol | 2.1.2.5 | ftcd | 10773664, 13672973, 14697341, 15272307, 7050870, 9677387
HMR_5338 | acetyl-CoA + S-[2-carboxy-1-(1H-imidazol-4-yl)ethyl]-L-cysteine → CoA + H+ + N-acetyl-S-[2-carboxy-1-(1H-imidazol-4-yl)ethyl]-L-cysteine | cytosol | 2.3.1.199 | LOC109056897 or ENSCCRG00000007221 or ENSCCRG00000009730 or ENSCCRG00000013960 or ENSCCRG00000016135 or ENSCCRG00000016578 or ENSCCRG00000020136 or ENSCCRG00000020721 or ENSCCRG00000027308 or ENSCCRG00000029185 or ENSCCRG00000031446 or ENSCCRG00000041705 or ENSCCRG00000043218 or ENSCCRG00000044362 or ENSCCRG00000045518 or ENSCCRG00000047146 or ENSCCRG00000047177 or LOC109078047 or ENSCCRG00000048909 | 8898873, 11669511
HMR_5339 | H2O + N-acetyl-S-[2-carboxy-1-(1H-imidazol-4-yl)ethyl]-L-cysteine ⇌ acetate + S-[2-carboxy-1-(1H-imidazol-4-yl)ethyl]-L-cysteine | cytosol | 3.5.1.- | ENSCCRG00000002791 or ENSCCRG00000004321 or ENSCCRG00000006433 or ENSCCRG00000008118 or ENSCCRG00000008514 or ENSCCRG00000009331 or ENSCCRG00000010196 or ENSCCRG00000010973 or ENSCCRG00000011244 or ENSCCRG00000016313 or ENSCCRG00000018639 or ENSCCRG00000018661 or ENSCCRG00000018844 or ENSCCRG00000021522 or ENSCCRG00000027025 or ENSCCRG00000029164 or LOC122147205 or ENSCCRG00000033266 or ENSCCRG00000033276 or ENSCCRG00000034190 or oard1 or ENSCCRG00000041074 or ENSCCRG00000041560 or ENSCCRG00000045082 or ENSCCRG00000047005 or ENSCCRG00000047035 or ENSCCRG00000047039 or ENSCCRG00000047154 or ENSCCRG00000050755 | 11669511, 8898873
HMR_5340 | H2O + S-[2-carboxy-1-(1H-imidazol-4-yl)ethyl]-L-cysteine → NH4+ + S-[2-carboxy-1-(1H-imidazol-4-yl)ethyl]-3-thiolactate | cytosol | 3.5.1.- | ENSCCRG00000002791 or ENSCCRG00000004321 or ENSCCRG00000006433 or ENSCCRG00000008118 or ENSCCRG00000008514 or ENSCCRG00000009331 or ENSCCRG00000010196 or ENSCCRG00000010973 or ENSCCRG00000011244 or ENSCCRG00000016313 or ENSCCRG00000018639 or ENSCCRG00000018661 or ENSCCRG00000018844 or ENSCCRG00000021522 or ENSCCRG00000027025 or ENSCCRG00000029164 or LOC122147205 or ENSCCRG00000033266 or ENSCCRG00000033276 or ENSCCRG00000034190 or oard1 or ENSCCRG00000041074 or ENSCCRG00000041560 or ENSCCRG00000045082 or ENSCCRG00000047005 or ENSCCRG00000047035 or ENSCCRG00000047039 or ENSCCRG00000047154 or ENSCCRG00000050755 | 11669511
3MHISc: Formation of Methyl-Histidine | histidine + SAM ⇌ H+ + SAH + 3-Methylhistidine | cytosol | 2.1.1.- | - | 21962087
HMR_4426 | acetylcarnosine + CoA + H+ ⇌ acetyl-CoA + carnosine | cytosol | 2.3.1.88 | LOC109093235 or ENSCCRG00000005013 or ENSCCRG00000005306 or ENSCCRG00000008099 or naa15a or ENSCCRG00000013688 or ENSCCRG00000013891 or ENSCCRG00000014603 or ENSCCRG00000017259 or ENSCCRG00000018388 or ENSCCRG00000020767 or ENSCCRG00000031354 or ENSCCRG00000039676 or ENSCCRG00000042226 or ENSCCRG00000048129 | 9916263, 11390029, 1127438
HMR_8786 | H2O + imidazole-4-acetaldehyde + NAD+ → 2 H+ + imidazole-4-acetate + NADH | mitochondria | 1.2.1.4, 1.2.1.5 | aldh3a2a or ENSCCRG00000010028 or ENSCCRG00000032369 or ENSCCRG00000032393 or ENSCCRG00000051262 | -